Protein translocation > peroxisome > importomer translocation system > cargo-receptor system > component Pex5
Populus trichocarpa, MapMan bin assignment (PLAZA 5.0)

Identifier: 23.4.1.1.1
Parent bin: Protein translocation > peroxisome > importomer translocation system > cargo-receptor system

Genes assigned to this bin (2):
- LOC18103579 (peroxisome biogenesis protein 5)
- LOC7471722 (peroxisome biogenesis protein 5)
